# Phosphotransferase system (PTS) - Halothiobacillus neapolitanus
KEGG pathway hna02060
Organism: Halothiobacillus neapolitanus (Prokaryotes > Bacteria > other Gammaproteobacteria > Halothiobacillus)
Derived from the reference map by orthology, which does not show that the pathway is active here.
Class: Environmental Information Processing > Membrane transport

Interactions and regulation (reference wiring, genes placed by orthology)
Key: -> activation, -| inhibition, => induced expression, =| repressed expression, --- binding, -+- dissociation, ..> indirect effect, -/- lost interaction, ... state change.
Hneap_0744 [ptsH] -> Hneap_0745 [manXa] (phosphorylation)
Hneap_0745 [manXa] is linked to D-Mannose 6-phosphate (relation type not given)
Hneap_0745 [manXa] is linked to L-Ascorbate 6-phosphate (relation type not given)
D-Mannose is linked to Hneap_0745 [manXa] (relation type not given)
Nitrogen is linked to Hneap_0748 [ptsN] (relation type not given)
Ascorbate is linked to Hneap_0745 [manXa] (relation type not given)

Genes
Hneap_0744: Phosphotransferase system, phosphocarrier protein HPr [K02784]
Hneap_0745: PTS system fructose subfamily IIA component [K02793, K02821; EC 2.7.1.191, 2.7.1.194]
Hneap_0993: PTSINtr with GAF domain, PtsP [K08484; EC 2.7.3.9]
Hneap_0748: putative PTS IIA-like nitrogen-regulatory protein PtsN [K02806; EC 2.7.1.-]
